L-serine biosynthesis in Intrasporangium oryzae NRRL B-24470

Class: Amino-acid biosynthesis. Proteins placed by automatic annotation (unreviewed entries).

Sub-pathway: L-serine from 3-phospho-D-glycerate
Step 1 of 3: phosphoglycerate dehydrogenase (EC 1.1.1.95); 2-oxoglutarate reductase (EC 1.1.1.399). Genes: N865_13995 (W9G620)
  (2R)-3-phosphoglycerate + NAD(+) = 3-phosphooxypyruvate + NADH + H(+) [RHEA:12641]
  (R)-2-hydroxyglutarate + NAD(+) = 2-oxoglutarate + NADH + H(+) [RHEA:49612]
Step 2 of 3: phosphoserine transaminase (EC 2.6.1.52). Genes: serC (N865_21335, W9G793)
  O-phospho-L-serine + 2-oxoglutarate = 3-phosphooxypyruvate + L-glutamate [RHEA:14329]
  4-(phosphooxy)-L-threonine + 2-oxoglutarate = (R)-3-hydroxy-2-oxo-4-phosphooxybutanoate + L-glutamate [RHEA:16573]
Step 3 of 3: phosphoserine phosphatase (EC 3.1.3.3). Genes: N865_08005 (W9GAC6)
  O-phospho-D-serine + H2O = D-serine + phosphate [RHEA:24873]
  O-phospho-L-serine + H2O = L-serine + phosphate [RHEA:21208]
